Organism: Rattus norvegicus (translated from human by orthology)

Regulation collected from pathway and interaction resources:
Binding partners, no direction known: Agtrap [HuRI, IntAct; PMID 25416956, 31515488]; Arl6ip1 [HuRI, IntAct; PMID 25416956, 32296183]; Cmtm5 [HuRI, IntAct; PMID 25416956, 31515488]

Target: Myg1
Identifier: Q641W2
Protein name: MYG1 exonuclease